Organism: Mangrovibacter phragmitis. Proteins placed by automatic annotation (unreviewed entries).

Member: enoyl-[acyl-carrier-protein] reductase (NADH) (EC 1.3.1.9). Genes: A9B99_01220 (A0A1B7L7Y6)
  a 2,3-saturated acyl-[ACP] + NAD(+) = a (2E)-enoyl-[ACP] + NADH + H(+) [RHEA:10240]
Member: enoyl-[acyl-carrier-protein] reductase (NADH) (EC 1.3.1.9); trans-2-enoyl-CoA reductase (NAD(+)) (EC 1.3.1.44). Genes: fabV (A9B99_02930, A0A1B7L8S5)
  a 2,3-saturated acyl-[ACP] + NAD(+) = a (2E)-enoyl-[ACP] + NADH + H(+) [RHEA:10240]
  a 2,3-saturated acyl-CoA + NAD(+) = a (2E)-enoyl-CoA + NADH + H(+) [RHEA:18177]
Member: beta-ketoacyl-[acyl-carrier-protein] synthase III (EC 2.3.1.180). Genes: fabH (A9B99_17540, A0A1B7KY78)
  malonyl-[ACP] + acetyl-CoA + H(+) = 3-oxobutanoyl-[ACP] + CO2 + CoA [RHEA:12080]
Member: 3-hydroxyacyl-[acyl-carrier-protein] dehydratase (EC 4.2.1.59); trans-2-decenoyl-[acyl-carrier-protein] isomerase (EC 5.3.3.14). Genes: fabA (A9B99_13315, A0A1B7L092)
  a (3R)-hydroxyacyl-[ACP] = a (2E)-enoyl-[ACP] + H2O [RHEA:13097]
  (3R)-hydroxydecanoyl-[ACP] = (2E)-decenoyl-[ACP] + H2O [RHEA:41860]
  (2E)-decenoyl-[ACP] = (3Z)-decenoyl-[ACP] [RHEA:23568]
Member: 3-oxoacyl-[acyl-carrier-protein] reductase (EC 1.1.1.100). Genes: fabG (A9B99_17530, A0A1B7KY61)
  a (3R)-hydroxyacyl-[ACP] + NADP(+) = a 3-oxoacyl-[ACP] + NADPH + H(+) [RHEA:17397]
Member: beta-ketoacyl-[acyl-carrier-protein] synthase I (EC 2.3.1.41). Genes: A9B99_05275 (A0A1B7L9U9)
  a fatty acyl-[ACP] + malonyl-[ACP] + H(+) = a 3-oxoacyl-[ACP] + holo-[ACP] + CO2 [RHEA:22836]
  (3Z)-decenoyl-[ACP] + malonyl-[ACP] + H(+) = 3-oxo-(5Z)-dodecenoyl-[ACP] + holo-[ACP] + CO2 [RHEA:54940]
Member: beta-ketoacyl-[acyl-carrier-protein] synthase I (EC 2.3.1.41); beta-ketoacyl-[acyl-carrier-protein] synthase II (EC 2.3.1.179). Genes: A9B99_17520 (A0A1B7KXW5)
  a fatty acyl-[ACP] + malonyl-[ACP] + H(+) = a 3-oxoacyl-[ACP] + holo-[ACP] + CO2 [RHEA:22836]
  (9Z)-hexadecenoyl-[ACP] + malonyl-[ACP] + H(+) = 3-oxo-(11Z)-octadecenoyl-[ACP] + holo-[ACP] + CO2 [RHEA:55040]
Member: [acyl-carrier-protein] S-malonyltransferase (EC 2.3.1.39). Genes: A9B99_17535 (A0A1B7KYC7), A9B99_00635 (A0A1B7L7H9)
  holo-[ACP] + malonyl-CoA = malonyl-[ACP] + CoA [RHEA:41792]
Other members. Genes: acpP (A9B99_17525, A0A1B7KY29), A9B99_15105 (A0A1B7KZY0), A9B99_20045 (A0A1B7L5M3), acpP (A9B99_19985, A0A1B7L5T1), A9B99_20030 (A0A1B7L688), A9B99_03425 (A0A1B7L8T0)

Pathway: fatty acid biosynthesis (lipid metabolism) in Mangrovibacter phragmitis.
